Pathway: Mannose type O-glycan biosynthesis - Mycolicibacterium gadium
KEGG pathway mgad00515
Organism: Mycolicibacterium gadium (Prokaryotes > Bacteria > Actinomycetota > Mycolicibacterium)
The steps and any description are KEGG's general ones. This genome's genes are matched to them by orthology.
Class: Metabolism > Glycan biosynthesis and metabolism

Biosynthesis of mammalian O-mannosyl glycans is initiated by the transfer of mannose from mannose-P-Dol to serine or threonine residue, followed by extensions with N-acetylglucosamine (GlcNAc) and galactose (Gal) to generate core M1, M2 and M3 glycans. Core M1 and M2 glycans can then be further attached by fucose residues, sialic acid terminals and sulfatded glucuroinc acid terminals. Core M3 glycan is involved in the synthesis of alpha-dystroglycan, a heavily glycosylated protein found in muscle and brain tissues. Core M3 glycan contains a tandem repeat of ribitol 5-phosphate (Rbo5P) and -alpha3-GlcA-beta3-Xyl- repeating structures. Defects of genes encoding core glycans and modified core M3 glycans are associated with various congenital diseases, such as muscular dystrophies caused by reduced O-mannosylation of alpha-dystroglycan in skeletal muscles.

Reactions
- Dolichyl phosphate D-mannose + [Protein]-L-serine => (Man)1 (Ser/Thr)1. Dolichyl phosphate D-mannose + [Protein]-L-serine <=> Dolichyl phosphate + G13027 (R07620, EC 2.4.1.109). Catalysed by dolichyl-phosphate-mannose-protein mannosyltransferase: MGAD_31340.
